Organism: Caloranaerobacter azorensis DSM 13643. Proteins placed by automatic annotation (unreviewed entries).

Member: beta-ketoacyl-[acyl-carrier-protein] synthase III (EC 2.3.1.180); branched-chain beta-ketoacyl-[acyl-carrier-protein] synthase (EC 2.3.1.300). Genes: fabH (SAMN02745135_00305, A0A1M5RQ85)
  malonyl-[ACP] + acetyl-CoA + H(+) = 3-oxobutanoyl-[ACP] + CO2 + CoA [RHEA:12080]
  2-methylpropanoyl-CoA + malonyl-[ACP] + H(+) = 4-methyl-3-oxopentanoyl-[ACP] + CO2 + CoA [RHEA:42268]
  3-methylbutanoyl-CoA + malonyl-[ACP] + H(+) = 5-methyl-3-oxohexanoyl-[ACP] + CO2 + CoA [RHEA:42272]
  (2S)-2-methylbutanoyl-CoA + malonyl-[ACP] + H(+) = (4S)-4-methyl-3-oxohexanoyl-[ACP] + CO2 + CoA [RHEA:42276]
Member: 3-oxoacyl-[acyl-carrier-protein] reductase (EC 1.1.1.100). Genes: SAMN02745135_00302 (A0A1M5RPW8)
  a (3R)-hydroxyacyl-[ACP] + NADP(+) = a 3-oxoacyl-[ACP] + NADPH + H(+) [RHEA:17397]
Member: beta-ketoacyl-[acyl-carrier-protein] synthase I (EC 2.3.1.41); beta-ketoacyl-[acyl-carrier-protein] synthase II (EC 2.3.1.179). Genes: SAMN02745135_00300 (A0A1M5RPP4)
  a fatty acyl-[ACP] + malonyl-[ACP] + H(+) = a 3-oxoacyl-[ACP] + holo-[ACP] + CO2 [RHEA:22836]
  (9Z)-hexadecenoyl-[ACP] + malonyl-[ACP] + H(+) = 3-oxo-(11Z)-octadecenoyl-[ACP] + holo-[ACP] + CO2 [RHEA:55040]
Other members. Genes: SAMN02745135_00229 (A0A1M5RHA5), acpP (SAMN02745135_00301, A0A1M5RPM0)

Pathway: fatty acid biosynthesis (lipid metabolism) in Caloranaerobacter azorensis DSM 13643.
